Organism: Ananas comosus
Source: MapMan bin assignment (PLAZA 5.0)

Genes assigned to this bin (2):
- Aco011529
- LOC109719309 (hydroxyproline O-galactosyltransferase HPGT1)

MapMan bin: Protein modification > glycosylation > O-linked glycosylation > hydroxyproline O-linked glycosylation > hydroxyproline-O-galactosyltransferase (HPGT)
Identifier: 18.1.2.1.2
Parent bin: Protein modification > glycosylation > O-linked glycosylation > hydroxyproline O-linked glycosylation
